# Purine metabolism - Deinococcus aetherius
KEGG pathway dah00230
Organism: Deinococcus aetherius (Prokaryotes > Bacteria > Deinococcota > Deinococcus)
Projected from a reference pathway through KEGG orthologs, so not all of it need apply to this organism.
Only part of this genome's gene assignments is listed here.
Class: Metabolism > Nucleotide metabolism

De novo purine biosynthesis, PRPP + glutamine => IMP (module M00048, complete in this genome)
1. 5-Phospho-alpha-D-ribose 1-diphosphate + L-Glutamine => 5-Phosphoribosylamine. 5-Phosphoribosylamine + Diphosphate + L-Glutamate <=> L-Glutamine + 5-Phospho-alpha-D-ribose 1-diphosphate + H2O (R01072, EC 2.4.2.14). Catalysed by amidophosphoribosyltransferase: purF (DAETH_31330).
2. 5-Phosphoribosylamine => 5'-Phosphoribosylglycinamide. ATP + 5-Phosphoribosylamine + Glycine <=> ADP + Orthophosphate + 5'-Phosphoribosylglycinamide (R04144, EC 6.3.4.13). Catalysed by phosphoribosylamine---glycine ligase: purD (DAETH_12520).
3. 5'-Phosphoribosylglycinamide => 5'-Phosphoribosyl-N-formylglycinamide. 10-Formyltetrahydrofolate + 5'-Phosphoribosylglycinamide <=> Tetrahydrofolate + 5'-Phosphoribosyl-N-formylglycinamide (R04325, EC 2.1.2.2). Catalysed by phosphoribosylglycinamide formyltransferase 1: purN (DAETH_11540).
4. 5'-Phosphoribosyl-N-formylglycinamide => 2-(Formamido)-N1-(5'-phosphoribosyl)acetamidine. ATP + 5'-Phosphoribosyl-N-formylglycinamide + L-Glutamine + H2O <=> ADP + Orthophosphate + 2-(Formamido)-N1-(5'-phosphoribosyl)acetamidine + L-Glutamate (R04463, EC 6.3.5.3). Catalysed by phosphoribosylformylglycinamidine synthase subunit PurS: purS (DAETH_31240); phosphoribosylformylglycinamidine synthase subunit PurQ / glutaminase: purQ (DAETH_31260); phosphoribosylformylglycinamidine synthase subunit PurL: purL (DAETH_31310).
5. 2-(Formamido)-N1-(5'-phosphoribosyl)acetamidine => Aminoimidazole ribotide. ATP + 2-(Formamido)-N1-(5'-phosphoribosyl)acetamidine <=> ADP + Orthophosphate + Aminoimidazole ribotide (R04208, EC 6.3.3.1). Catalysed by phosphoribosylformylglycinamidine cyclo-ligase: purM (DAETH_25240).
6. Aminoimidazole ribotide => 5-Carboxyamino-1-(5-phospho-D-ribosyl)imidazole. ATP + Aminoimidazole ribotide + HCO3- <=> ADP + Orthophosphate + 5-Carboxyamino-1-(5-phospho-D-ribosyl)imidazole (R07404, EC 6.3.4.18). Catalysed by 5-(carboxyamino)imidazole ribonucleotide synthase: purK (DAETH_31060).
7. 5-Carboxyamino-1-(5-phospho-D-ribosyl)imidazole <=> 1-(5-Phospho-D-ribosyl)-5-amino-4-imidazolecarboxylate (R07405, EC 5.4.99.18). Catalysed by 5-(carboxyamino)imidazole ribonucleotide mutase: purE (DAETH_31070).
8. 1-(5-Phospho-D-ribosyl)-5-amino-4-imidazolecarboxylate <=> 1-(5'-Phosphoribosyl)-5-amino-4-(N-succinocarboxamide)-imidazole. ATP + 1-(5-Phospho-D-ribosyl)-5-amino-4-imidazolecarboxylate + L-Aspartate <=> ADP + Orthophosphate + 1-(5'-Phosphoribosyl)-5-amino-4-(N-succinocarboxamide)-imidazole (R04591, EC 6.3.2.6). Catalysed by phosphoribosylaminoimidazole-succinocarboxamide synthase: purC (DAETH_31230).
9. 1-(5'-Phosphoribosyl)-5-amino-4-(N-succinocarboxamide)-imidazole <=> 1-(5'-Phosphoribosyl)-5-amino-4-imidazolecarboxamide. 1-(5'-Phosphoribosyl)-5-amino-4-(N-succinocarboxamide)-imidazole <=> Fumarate + 1-(5'-Phosphoribosyl)-5-amino-4-imidazolecarboxamide (R04559, EC 4.3.2.2). Catalysed by adenylosuccinate lyase: purB (DAETH_14010).
10. 1-(5'-Phosphoribosyl)-5-amino-4-imidazolecarboxamide => 1-(5'-Phosphoribosyl)-5-formamido-4-imidazolecarboxamide. 10-Formyltetrahydrofolate + 1-(5'-Phosphoribosyl)-5-amino-4-imidazolecarboxamide <=> Tetrahydrofolate + 1-(5'-Phosphoribosyl)-5-formamido-4-imidazolecarboxamide (R04560, EC 2.1.2.3). Catalysed by phosphoribosylaminoimidazolecarboxamide formyltransferase / IMP cyclohydrolase: purH (DAETH_10960).
11. 1-(5'-Phosphoribosyl)-5-formamido-4-imidazolecarboxamide <=> IMP. IMP + H2O <=> 1-(5'-Phosphoribosyl)-5-formamido-4-imidazolecarboxamide (R01127, EC 3.5.4.10). Catalysed by phosphoribosylaminoimidazolecarboxamide formyltransferase / IMP cyclohydrolase: purH.

Adenine ribonucleotide degradation, AMP => Urate (module M00958, complete in this genome)
1. AMP => IMP. Reaction R00181.
2. IMP => Inosine. IMP + H2O <=> Inosine + Orthophosphate (R01126, EC 3.1.3.5). Catalysed by 5'-nucleotidase: DAETH_14840; 5'/3'-nucleotidase: surE (DAETH_31750); 5'-nucleotidase / UDP-sugar diphosphatase: DAETH_35300.
3. From the substrate of step 1: AMP => Adenosine. AMP + H2O <=> Adenosine + Orthophosphate (R00183, EC 3.1.3.5). Catalysed by 5'-nucleotidase: DAETH_14840; 5'/3'-nucleotidase: surE; 5'-nucleotidase / UDP-sugar diphosphatase: DAETH_35300.
4. Adenosine => Inosine. Adenosine + H2O <=> Inosine + Ammonia (R01560, EC 3.5.4.4). Catalysed by purine-nucleoside/S-methyl-5'-thioadenosine phosphorylase / adenosine deaminase: DAETH_01860.
5. Inosine <=> Hypoxanthine. Inosine + Orthophosphate <=> Hypoxanthine + alpha-D-Ribose 1-phosphate (R01863, EC 2.4.2.1). Catalysed by purine-nucleoside phosphorylase: DAETH_21280, DAETH_24980; purine-nucleoside/S-methyl-5'-thioadenosine phosphorylase / adenosine deaminase: DAETH_01860.
6. Hypoxanthine => Xanthine. Hypoxanthine + NAD+ + H2O <=> Xanthine + NADH + H+ (R01768, EC 1.17.1.4). Catalysed by xanthine dehydrogenase small subunit: DAETH_43610; xanthine dehydrogenase large subunit: DAETH_43620.
7. Xanthine => Urate. Xanthine + NAD+ + H2O <=> Urate + NADH + H+ (R02103, EC 1.17.1.4). Catalysed by xanthine dehydrogenase small subunit: DAETH_43610; xanthine dehydrogenase large subunit: DAETH_43620.

Guanine ribonucleotide biosynthesis, IMP => GDP,GTP (module M00050, complete in this genome)
1. IMP => Xanthosine 5'-phosphate. IMP + NAD+ + H2O <=> Xanthosine 5'-phosphate + NADH + H+ (R01130, EC 1.1.1.205). Catalysed by IMP dehydrogenase: DAETH_20390.
2. Xanthosine 5'-phosphate => GMP. ATP + Xanthosine 5'-phosphate + Ammonia <=> AMP + Diphosphate + GMP (R01230, EC 6.3.5.2). Catalysed by GMP synthase (glutamine-hydrolysing): guaA (DAETH_07980). Alternatively: ATP + Xanthosine 5'-phosphate + L-Glutamine + H2O <=> AMP + Diphosphate + GMP + L-Glutamate (R01231, EC 6.3.5.2). Catalysed by GMP synthase (glutamine-hydrolysing): guaA.
3. GMP <=> GDP. ATP + GMP <=> ADP + GDP (R00332, EC 2.7.4.8). Catalysed by guanylate kinase: gmk (DAETH_00090).
4. GDP <=> GTP. ATP + GDP <=> ADP + GTP (R00330, EC 2.7.4.6). Catalysed by nucleoside-diphosphate kinase: ndk (DAETH_09240).

Adenine ribonucleotide biosynthesis, IMP => ADP,ATP (module M00049, complete in this genome)
1. IMP => N6-(1,2-Dicarboxyethyl)-AMP. GTP + IMP + L-Aspartate <=> GDP + Orthophosphate + N6-(1,2-Dicarboxyethyl)-AMP (R01135, EC 6.3.4.4). Catalysed by adenylosuccinate synthase: purA (DAETH_06060).
2. N6-(1,2-Dicarboxyethyl)-AMP => AMP. N6-(1,2-Dicarboxyethyl)-AMP <=> Fumarate + AMP (R01083, EC 4.3.2.2). Catalysed by adenylosuccinate lyase: purB.
3. AMP <=> ADP. ATP + AMP <=> 2 ADP (R00127, EC 2.7.4.3). Catalysed by adenylate kinase: adk (DAETH_03970).
4. ADP <=> ATP. ATP + NDP <=> ADP + Nucleoside triphosphate (R00331, EC 2.7.4.6). Catalysed by nucleoside-diphosphate kinase: ndk.

Guanine ribonucleotide degradation, GMP => Urate (module M00959, complete in this genome)
1. GMP => Guanosine. GMP + H2O <=> Guanosine + Orthophosphate (R01227, EC 3.1.3.5). Catalysed by 5'-nucleotidase: DAETH_14840; 5'/3'-nucleotidase: surE; 5'-nucleotidase / UDP-sugar diphosphatase: DAETH_35300.
2. Guanosine <=> Guanine. Guanosine + Orthophosphate <=> Guanine + alpha-D-Ribose 1-phosphate (R02147, EC 2.4.2.1). Catalysed by purine-nucleoside phosphorylase: DAETH_21280, DAETH_24980; purine-nucleoside/S-methyl-5'-thioadenosine phosphorylase / adenosine deaminase: DAETH_01860.
3. Guanine => Xanthine. Guanine + H2O <=> Xanthine + Ammonia (R01676, EC 3.5.4.3). Catalysed by guanine deaminase: guaD (DAETH_43640).
4. Xanthine => Urate. Reaction R02103 (DAETH_43610, DAETH_43620), as in step 7 of module M00958.

Purine degradation, xanthine => urea (module M00546, partly present)
1. Xanthine => Urate. Reaction R02103 (DAETH_43610, DAETH_43620), as in step 7 of module M00958.
2. Urate => 5-Hydroxyisourate. Urate + Oxygen + H2O <=> 5-Hydroxyisourate + Hydrogen peroxide (R02106, EC 1.7.3.3). Catalysed by urate oxidase: DAETH_43800.
3. 5-Hydroxyisourate => 5-Hydroxy-2-oxo-4-ureido-2,5-dihydro-1H-imidazole-5-carboxylate. 5-Hydroxyisourate + H2O <=> 5-Hydroxy-2-oxo-4-ureido-2,5-dihydro-1H-imidazole-5-carboxylate (R06601, EC 3.5.2.17). Catalysed by 5-hydroxyisourate hydrolase: DAETH_43810.
4. 5-Hydroxy-2-oxo-4-ureido-2,5-dihydro-1H-imidazole-5-carboxylate => (S)-Allantoin. 5-Hydroxy-2-oxo-4-ureido-2,5-dihydro-1H-imidazole-5-carboxylate <=> (S)-Allantoin + CO2 (R06604, EC 4.1.1.97). Catalysed by 2-oxo-4-hydroxy-4-carboxy-5-ureidoimidazoline decarboxylase: DAETH_43790.
5. (S)-Allantoin <=> Allantoate. (S)-Allantoin + H2O <=> Allantoate (R02425, EC 3.5.2.5). Catalysed by allantoinase: allB (DAETH_43680).
6. Allantoate <=> Urea. Reaction R02422.

Deoxyribonucleotide biosynthesis, ADP/GDP/CDP/UDP => dATP/dGTP/dCTP/dUTP (module M00053, partly present)
1. ADP => dADP. dADP + Thioredoxin disulfide + H2O <=> Thioredoxin + ADP (R02017, EC 1.17.4.1). Catalysed by ribonucleoside-diphosphate reductase alpha chain: DAETH_06650.
2. dADP <=> dATP. ATP + dADP <=> ADP + dATP (R01137, EC 2.7.4.6). Catalysed by nucleoside-diphosphate kinase: ndk.
3. New starting compound: GDP => dGDP. dGDP + Thioredoxin disulfide + H2O <=> GDP + Thioredoxin (R02019, EC 1.17.4.1). Catalysed by ribonucleoside-diphosphate reductase alpha chain: DAETH_06650.
4. dGDP <=> dGTP. ATP + dGDP <=> ADP + dGTP (R01857, EC 2.7.4.6). Catalysed by nucleoside-diphosphate kinase: ndk.
5. New starting compound: CDP => dCDP. dCDP + Thioredoxin disulfide + H2O <=> Thioredoxin + CDP (R02024, EC 1.17.4.1). Catalysed by ribonucleoside-diphosphate reductase alpha chain: DAETH_06650.
6. dCDP => dCTP. ATP + dCDP <=> ADP + dCTP (R02326, EC 2.7.4.6). Catalysed by nucleoside-diphosphate kinase: ndk.
7. New starting compound: UDP => dUDP. dUDP + Thioredoxin disulfide + H2O <=> Thioredoxin + UDP (R02018, EC 1.17.4.1). Catalysed by ribonucleoside-diphosphate reductase alpha chain: DAETH_06650.
8. dUDP => dUTP. ATP + dUDP <=> ADP + dUTP (R02331, EC 2.7.4.6). Catalysed by nucleoside-diphosphate kinase: ndk.

Further reactions
- D-Ribose 5-phosphate => 5-Phospho-alpha-D-ribose 1-diphosphate. ATP + D-Ribose 5-phosphate <=> AMP + 5-Phospho-alpha-D-ribose 1-diphosphate (R01049, EC 2.7.6.1). Catalysed by ribose-phosphate pyrophosphokinase: prs (DAETH_28260).
- 1-(5'-Phosphoribosyl)-5-amino-4-imidazolecarboxamide <=> 5-Amino-4-imidazolecarboxyamide. 1-(5'-Phosphoribosyl)-5-amino-4-imidazolecarboxamide + Diphosphate <=> 5-Amino-4-imidazolecarboxyamide + 5-Phospho-alpha-D-ribose 1-diphosphate (R04378, EC 2.4.2.7). Catalysed by adenine phosphoribosyltransferase: DAETH_11600, DAETH_11610.
- Adenine => Hypoxanthine. Adenine + H2O <=> Hypoxanthine + Ammonia (R01244, EC 3.5.4.2). Catalysed by adenine deaminase: ade (DAETH_29660).
- Hypoxanthine => IMP. IMP + Diphosphate <=> Hypoxanthine + 5-Phospho-alpha-D-ribose 1-diphosphate (R01132, EC 2.4.2.8). Catalysed by hypoxanthine phosphoribosyltransferase: DAETH_06740.
- Adenine <=> Deoxyadenosine. Deoxyadenosine + Orthophosphate <=> Adenine + 2-Deoxy-D-ribose 1-phosphate (R02557, EC 2.4.2.1). Catalysed by purine-nucleoside phosphorylase: DAETH_21280, DAETH_24980.
- dAMP <=> dADP. ATP + dAMP <=> ADP + dADP (R01547, EC 2.7.4.3). Catalysed by adenylate kinase: adk.
- dAMP <=> Deoxyadenosine. dAMP + H2O <=> Deoxyadenosine + Orthophosphate (R02088, EC 3.1.3.5). Catalysed by 5'-nucleotidase: DAETH_14840; 5'/3'-nucleotidase: surE; 5'-nucleotidase / UDP-sugar diphosphatase: DAETH_35300.
- Deoxyinosine <=> Hypoxanthine. Deoxyinosine + Orthophosphate <=> Hypoxanthine + 2-Deoxy-D-ribose 1-phosphate (R02748, EC 2.4.2.1). Catalysed by purine-nucleoside phosphorylase: DAETH_21280, DAETH_24980.
- AMP <=> Adenine. AMP + Diphosphate <=> Adenine + 5-Phospho-alpha-D-ribose 1-diphosphate (R00190, EC 2.4.2.7). Catalysed by adenine phosphoribosyltransferase: DAETH_11600, DAETH_11610.
- Adenosine <=> Adenine. Adenosine + Orthophosphate <=> Adenine + alpha-D-Ribose 1-phosphate (R01561, EC 2.4.2.1). Catalysed by purine-nucleoside phosphorylase: DAETH_21280, DAETH_24980; purine-nucleoside/S-methyl-5'-thioadenosine phosphorylase / adenosine deaminase: DAETH_01860.
- Xanthine => Xanthosine 5'-phosphate. Xanthosine 5'-phosphate + Diphosphate <=> Xanthine + 5-Phospho-alpha-D-ribose 1-diphosphate (R02142, EC 2.4.2.22, 2.4.2.8). Catalysed by hypoxanthine phosphoribosyltransferase: DAETH_06740; xanthine phosphoribosyltransferase: xpt (DAETH_10190).
- Xanthosine 5'-phosphate => Xanthosine. Xanthosine 5'-phosphate + H2O <=> Xanthosine + Orthophosphate (R02719, EC 3.1.3.5). Catalysed by 5'-nucleotidase: DAETH_14840; 5'/3'-nucleotidase: surE; 5'-nucleotidase / UDP-sugar diphosphatase: DAETH_35300.
- Xanthosine <=> Xanthine. Xanthosine + Orthophosphate <=> Xanthine + alpha-D-Ribose 1-phosphate (R02297, EC 2.4.2.1). Catalysed by purine-nucleoside phosphorylase: DAETH_21280, DAETH_24980.
- Allantoate => (S)-Ureidoglycine. Allantoate + H2O <=> (S)-Ureidoglycine + Ammonia + CO2 (R02423, EC 3.5.3.9). Catalysed by allantoate deiminase: DAETH_43690.
- (S)-Ureidoglycine => (S)-Ureidoglycolate. (S)-Ureidoglycine + H2O <=> (S)-Ureidoglycolate + Ammonia (R05554, EC 3.5.3.26). Catalysed by (S)-ureidoglycine aminohydrolase: DAETH_43670.
- Urea => HCO3- + Ammonia. Urea + 2 H2O <=> HCO3- + 2 Ammonia (R13420, EC 3.5.1.5). Catalysed by urease subunit alpha: ureC (DAETH_42440); urease subunit gamma/beta: ureAB (DAETH_42450).
- P1,P4-Bis(5'-adenosyl)tetraphosphate => ATP. P1,P4-Bis(5'-adenosyl)tetraphosphate + H2O <=> ATP + AMP (R00184, EC 3.6.1.61). Catalysed by diadenosine hexaphosphate hydrolase (ATP-forming): DAETH_13030.
- Guanine => GMP. GMP + Diphosphate <=> Guanine + 5-Phospho-alpha-D-ribose 1-diphosphate (R01229, EC 2.4.2.22, 2.4.2.8). Catalysed by hypoxanthine phosphoribosyltransferase: DAETH_06740; xanthine phosphoribosyltransferase: xpt.
- dGTP => dGMP. dGTP + H2O <=> dGMP + Diphosphate (R01855, EC 3.6.1.-). Catalysed by XTP/dITP diphosphohydrolase: DAETH_03000.
- dGMP <=> Deoxyguanosine. dGMP + H2O <=> Deoxyguanosine + Orthophosphate (R01968, EC 3.1.3.5). Catalysed by 5'-nucleotidase: DAETH_14840; 5'/3'-nucleotidase: surE; 5'-nucleotidase / UDP-sugar diphosphatase: DAETH_35300.
- dGMP <=> dGDP. ATP + dGMP <=> ADP + dGDP (R02090, EC 2.7.4.8). Catalysed by guanylate kinase: gmk.
- N6-Succino-2-amino-2'-deoxyadenylate => dZMP. N6-Succino-2-amino-2'-deoxyadenylate <=> dZMP + Fumarate (R12851, EC 4.3.2.2). Catalysed by adenylosuccinate lyase: purB.
- dZMP => dZDP. dZMP + ATP <=> dZDP + ADP (R12852, EC 2.7.4.8). Catalysed by guanylate kinase: gmk.
- dZDP => dZTP. dZDP + ATP <=> dZTP + ADP (R12853, EC 2.7.4.6). Catalysed by nucleoside-diphosphate kinase: ndk.
- Deoxyguanosine <=> Guanine. Deoxyguanosine + Orthophosphate <=> Guanine + 2-Deoxy-D-ribose 1-phosphate (R01969, EC 2.4.2.1). Catalysed by purine-nucleoside phosphorylase: DAETH_21280, DAETH_24980.
- dGTP => Deoxyguanosine. dGTP + H2O <=> Deoxyguanosine + Triphosphate (R01856, EC 3.1.5.1). Catalysed by dGTPase: DAETH_25300.
- GTP => Guanosine 3'-diphosphate 5'-triphosphate. ATP + GTP <=> AMP + Guanosine 3'-diphosphate 5'-triphosphate (R00429, EC 2.7.6.5). Catalysed by GTP diphosphokinase / guanosine-3',5'-bis(diphosphate) 3'-diphosphatase: DAETH_20050.
- Guanosine 3'-diphosphate 5'-triphosphate <=> Guanosine 3',5'-bis(diphosphate). Guanosine 3'-diphosphate 5'-triphosphate + H2O <=> Guanosine 3',5'-bis(diphosphate) + Orthophosphate (R03409, EC 3.6.1.11, 3.6.1.40). Catalysed by exopolyphosphatase / guanosine-5'-triphosphate,3'-diphosphate pyrophosphatase: DAETH_35860.
- Guanosine 3',5'-bis(diphosphate) <=> GDP. Guanosine 3',5'-bis(diphosphate) + H2O <=> GDP + Diphosphate (R00336, EC 3.1.7.2). Catalysed by GTP diphosphokinase / guanosine-3',5'-bis(diphosphate) 3'-diphosphatase: DAETH_20050.
- ITP => IDP. ITP + H2O <=> IDP + Orthophosphate (R00719, EC 3.6.1.73). Catalysed by inosine/xanthosine triphosphatase: yjjX (DAETH_14560).
- IDP <=> ITP. ATP + IDP <=> ADP + ITP (R00722, EC 2.7.4.6). Catalysed by nucleoside-diphosphate kinase: ndk.
- ITP => IMP. ITP + H2O <=> IMP + Diphosphate (R00720, EC 3.6.1.66). Catalysed by XTP/dITP diphosphohydrolase: DAETH_03000.
- ADP-ribose => D-Ribose 5-phosphate. ADP-ribose + H2O <=> AMP + D-Ribose 5-phosphate (R01054, EC 3.6.1.13, 3.6.1.-). Catalysed by ADP-ribose diphosphatase: DAETH_25290, DAETH_31110.
- alpha-D-Ribose 1-phosphate <=> D-Ribose 5-phosphate (R01057, EC 5.4.2.2, 5.4.2.7). Catalysed by phosphoglucomutase: DAETH_03670; phosphopentomutase: deoB (DAETH_23110).
- XTP => Xanthosine 5'-phosphate. XTP + H2O <=> Xanthosine 5'-phosphate + Diphosphate (R02720, EC 3.6.1.66). Catalysed by XTP/dITP diphosphohydrolase: DAETH_03000.
- dIDP <=> dITP. ATP + dIDP <=> ADP + dITP (R03530, EC 2.7.4.6). Catalysed by nucleoside-diphosphate kinase: ndk.
- dITP => 2'-Deoxyinosine 5'-phosphate. dITP + H2O <=> 2'-Deoxyinosine 5'-phosphate + Diphosphate (R03531, EC 3.6.1.66). Catalysed by XTP/dITP diphosphohydrolase: DAETH_03000.
- 2',3'-Cyclic AMP => 3'-AMP. 2',3'-Cyclic AMP + H2O <=> 3'-AMP (R03537, EC 3.1.4.16). Catalysed by 2',3'-cyclic-nucleotide 2'-phosphodiesterase / 3'-nucleotidase: cpdB (DAETH_10540); 2',3'-cyclic-nucleotide 2'-phosphodiesterase / phosphoenolpyruvate phosphatase: DAETH_13740.
- 3'-AMP => Adenosine. 3'-AMP + H2O <=> Adenosine + Orthophosphate (R01562, EC 3.1.3.6). Catalysed by 2',3'-cyclic-nucleotide 2'-phosphodiesterase / 3'-nucleotidase: cpdB; 5'/3'-nucleotidase: surE.
- 2',3'-Cyclic GMP => Guanosine 3'-phosphate. 2',3'-Cyclic GMP + H2O <=> Guanosine 3'-phosphate (R05135, EC 3.1.4.16). Catalysed by 2',3'-cyclic-nucleotide 2'-phosphodiesterase / 3'-nucleotidase: cpdB; 2',3'-cyclic-nucleotide 2'-phosphodiesterase / phosphoenolpyruvate phosphatase: DAETH_13740.
- Guanosine 3'-phosphate => Guanosine. Guanosine 3'-phosphate + H2O <=> Guanosine + Orthophosphate (R02148, EC 3.1.3.6). Catalysed by 2',3'-cyclic-nucleotide 2'-phosphodiesterase / 3'-nucleotidase: cpdB; 5'/3'-nucleotidase: surE.
- Sulfate => Adenylyl sulfate. ATP + Sulfate <=> Diphosphate + Adenylyl sulfate (R00529, EC 2.7.7.4). Catalysed by sulfate adenylyltransferase: sat (DAETH_22760).
- Adenylyl sulfate => 3'-Phosphoadenylyl sulfate. ATP + Adenylyl sulfate <=> ADP + 3'-Phosphoadenylyl sulfate (R00509, EC 2.7.1.25). Catalysed by adenylylsulfate kinase: cysC (DAETH_22740).

Modules complete in this genome
- De novo purine biosynthesis, PRPP + glutamine => IMP (M00048)
- Adenine ribonucleotide biosynthesis, IMP => ADP,ATP (M00049)
- Guanine ribonucleotide biosynthesis, IMP => GDP,GTP (M00050)
- PRPP biosynthesis, ribose-5P => PRPP (M00005)
- Guanine ribonucleotide degradation, GMP => Urate (M00959)
- Adenine ribonucleotide degradation, AMP => Urate (M00958)
